Organism: Meridianimarinicoccus aquatilis. Proteins placed by automatic annotation (unreviewed entries).

Sub-pathway: glutaryl-CoA from L-lysine
Step 6 of 6: dihydrolipoyllysine-residue succinyltransferase (EC 2.3.1.61). Genes: odhB (E2L05_00820, A0A4R6B5U6)
  N(6)-[(R)-dihydrolipoyl]-L-lysyl-[protein] + succinyl-CoA = N(6)-[(R)-S(8)-succinyldihydrolipoyl]-L-lysyl-[protein] + CoA [RHEA:15213]

Pathway: L-lysine degradation via saccharopine pathway (amino-acid degradation) in Meridianimarinicoccus aquatilis.
